Organism: Cucumis sativus L.
Source: MapMan bin assignment (PLAZA 5.0)

Phosphate signalling (8):
CsaV3_3G010950 CsaV3_1G030190 CsaV3_2G002890 CsaV3_6G009000 CsaV3_3G028240 CsaV3_1G045130 CsaV3_5G038190 CsaV3_3G046460

Phosphate (16):
CsaV3_2G012790, CsaV3_2G032800, CsaV3_3G011910, CsaV3_3G012130, CsaV3_3G012150, CsaV3_3G021860, CsaV3_3G021870, CsaV3_3G022350, CsaV3_4G037610, CsaV3_5G025280, CsaV3_5G032990, CsaV3_5G033010, CsaV3_5G033820, CsaV3_5G038200, CsaV3_5G038220, CsaV3_6G003610

Phosphate homeostasis (4):
CsaV3_7G029190, CsaV3_2G016190, CsaV3_6G050140, CsaV3_3G038390

MapMan bin: Nutrient uptake > phosphorus assimilation
Identifier: 25.3
Parent bin: Nutrient uptake
Child terms with annotated genes: Nutrient uptake > phosphorus assimilation > phosphate signalling (8); Nutrient uptake > phosphorus assimilation > phosphate uptake (16); Nutrient uptake > phosphorus assimilation > phosphate homeostasis (4)
